# Protein homeostasis > proteolysis > metallopeptidase activities > M3-class metalloprotease

Organism: Prasinoderma coloniale
Source: MapMan bin assignment (PLAZA 5.0)

Genes assigned to this bin (2):
- PRCOL_00002209
- PRCOL_00007257

Identifier: 19.4.5.1
Parent bin: Protein homeostasis > proteolysis > metallopeptidase activities
